Organism: Mediterraneibacter catenae. Proteins placed by automatic annotation (unreviewed entries).

Sub-pathway: formate from pyruvate
Step 1 of 1: formate C-acetyltransferase (EC 2.3.1.54). Genes: pflB (FNY66_11795, A0A5M9HUT7)
  formate + acetyl-CoA = pyruvate + CoA [RHEA:11844]

Pathway: pyruvate fermentation (fermentation) in Mediterraneibacter catenae.
